3,4-dihydroxybenzoate biosynthesis in Caballeronia cordobensis

Class: Aromatic compound metabolism. Proteins placed by automatic annotation (unreviewed entries).

Sub-pathway: 3,4-dihydroxybenzoate from 3-dehydroquinate
Step 2 of 2: 3-dehydroshikimate dehydratase (EC 4.2.1.118). Genes: AWB70_00749 (A0A158FCW5)
  3-dehydroshikimate = 3,4-dihydroxybenzoate + H2O [RHEA:24848]
